# Protein translocation > endoplasmic reticulum > co-translational insertion system > accessory component Sec63

Organism: Schrenkiella parvula
Source: MapMan bin assignment (PLAZA 5.0)

Genes assigned to this bin (2):
- Sp5g35840
- Sp7g19260

Identifier: 23.3.1.5
Parent bin: Protein translocation > endoplasmic reticulum > co-translational insertion system
